Receptor: OPRL1
Organism: Bos taurus

Ligands in cell-cell communication lists:
- PNOC (Prepronociceptin): listed by ConnectomeDB2025; inferred from the human pair; PMID 10369464, 10692489, 11097863, 12070757, 12967935, 22827708, 7481766, 8849681